CoA synthesis in Bifidobacterium thermophilum RBL67
Subsystem of AGORA2 Bifidobacterium thermophilum RBL67, a genome-scale metabolic model of Bifidobacterium thermophilum RBL67, version 2.01. It holds 10 reactions and 9 genes.

- 2-Dehydropantoate ⇌ 3-methyl-2-oxobutanoate + formaldehyde in the cytosol. 2 dehydropantoate formaldehyde lyase 3 methyl 2 oxobutanoate forming, encoded by g.31452.CDS.1347.
- apoprotein + CoA → acyl carrier protein + H+ + adenosine 3,5-bismonophosphate(4-) in the cytosol. acyl-carrier protein synthase (EC 2.7.8.7), encoded by g.31452.CDS.1352.
- 2-Dehydropantoate + H+ + NADPH → NADP+ + (R)-Pantoate in the cytosol. 2-dehydropantoate 2-reductase (EC 1.1.1.169), encoded by 1254439.12.1311.peg.
- ATP + (R)-Pantothenate → D-4-Phosphopantothenate + ADP + H+ in the cytosol. Pantothenate Kinase (EC 2.7.1.33), encoded by 1254439.12.1238_9.peg.
- D-4-Phosphopantothenate + ATP + L-cysteine → N-((R)-4-Phosphopantothenoyl)-L-cysteine + AMP + H+ + Diphosphate in the cytosol. Phosphopantothenate-Cysteine Ligase (EC 6.3.2.-, 6.3.2.5), encoded by 1254439.12.peg.1239.
- N-((R)-4-Phosphopantothenoyl)-L-cysteine + H+ → CO2 + Pantetheine 4-phosphate in the cytosol. Phosphopantothenoylcysteine Decarboxylase (EC 4.1.1.36), encoded by 1254439.12.1239.peg.
- ATP + H+ + Pantetheine 4-phosphate → Dephospho-CoA + Diphosphate in the cytosol. Phosphopantetheine Adenylyltransferase (Ec 2.7.7.3), encoded by 1254439.12.311_15.peg or 1254439.12.741_16.peg.
- ATP + Dephospho-CoA → ADP + CoA + H+ in the cytosol. Dephospho Coenzyme A Kinase (EC 2.7.1.24), encoded by 1254439.12.871_12.peg.
- ATP + pantetheine ⇌ ADP + H+ + Pantetheine 4-phosphate in the cytosol. ATP:Pantothenate 4-Phosphotransferase (EC 2.7.1.33), encoded by 1254439.12.1238_9.peg.
- D-4-Phosphopantothenate + CTP + L-cysteine → N-((R)-4-Phosphopantothenoyl)-L-cysteine + CMP + H+ + Diphosphate in the cytosol. (R)-4-Phosphopantothenate:L-Cysteine Ligase Ec:6.3.2.5, encoded by 1254439.12.1239.peg.